A KEGG organism pathway
Organism: Podarcis muralis (common wall lizard) (Eukaryotes > Animals > Reptiles > Squamata)
The steps and any description are KEGG's general ones. This genome's genes are matched to them by orthology.

[Interactions and regulation (reference wiring, genes placed by orthology)]
Key: -> activation, -| inhibition, => induced expression, =| repressed expression, --- binding, -+- dissociation, ..> indirect effect, -/- lost interaction, ... state change.
114604364 [GNRH] -> 114586268 [GNRHR]/114584373 [GNRHR]
114586268 [GNRHR]/114584373 [GNRHR] -> GNAS; GNA11/114606268 [GNAQ]
GNAS -> ADCY1 group (ADCY1, ADCY2, ADCY3, ADCY4, ADCY5, ADCY6, ADCY7, ADCY8, ADCY9)
ADCY1 group is linked to PRKACB/PRKACA via 3',5'-Cyclic AMP
PRKACB/PRKACA -> ATF4 (phosphorylation)
GNA11/114606268 [GNAQ] -> PLCB1 group (PLCB1, PLCB4, PLCB2, PLCB3)
PLCB1 group is linked to ITPR1/ITPR2/ITPR3 via D-myo-Inositol 1,4,5-trisphosphate
PLCB1 group is linked to PRKCA/PRKCB/PRKCD via Diacylglycerol
ITPR1/ITPR2/ITPR3 is linked to CALML4 group (CALML4, CALML6, CALM2, CALM1, CALM3, 114587213 [CALM], 114605532 [CALM], 114605533 [CALM]) via Calcium cation
CALML4 group -> CAMK2A group (CAMK2A, CAMK2G, CAMK2B, CAMK2D)
PRKCA/PRKCB/PRKCD ..> MAP3K1 group (MAP3K1, MAP3K2, MAP3K3, MAP3K4, 114607438 [MAP3K3]); MAPK7; PLA2G4F group (PLA2G4F, PLA2G4A, 114582942 [PLA2G4], 114589436 [PLA2G4], 114582080 [PLA2G4], 114584040 [PLA2G4], 114581922 [PLA2G4], 114594260 [PLA2G4], 114594270 [PLA2G4], 114594287 [PLA2G4], 114588340 [PLA2G4], 114582772 [PLA2G4], 114594233 [PLA2G4], 114585925 [PLA2G4], 114582346 [PLA2G4]); PLD1/PLD2; SRC; PTK2B; MMP14
PRKCA/PRKCB/PRKCD -> RAF1 (phosphorylation)
MAP3K1 group -> MAP2K3/MAP2K6 (phosphorylation)
MAP2K3/MAP2K6 -> MAPK14 group (MAPK14, MAPK13, MAPK12, MAPK11) (phosphorylation)
MMP14 --- MMP2
MMP2 -> HBEGF
HBEGF -> EGFR
EGFR -> GRB2
GRB2 -> SOS2/SOS1
SOS2/SOS1 -> HRAS group (HRAS, KRAS, NRAS, 114608097 [KRAS])
HRAS group -> RAF1
RAF1 -> MAP2K1/MAP2K2 (phosphorylation)
MAP2K1/MAP2K2 -> MAPK1/MAPK3 (phosphorylation)
MAPK1/MAPK3 -> ELK1; EGR1 (phosphorylation)
SRC ..> CDC42
SRC -> EGFR (phosphorylation)
SRC -> HRAS group (indirect effect)
CDC42 ..> MAP3K1
MAP3K1 -> MAP2K4/MAP2K7 (phosphorylation)
MAP2K4/MAP2K7 -> MAPK8/MAPK10/MAPK9 (phosphorylation)
MAPK8/MAPK10/MAPK9 -> JUN (phosphorylation)

[Genes]
114604364: progonadoliberin-2 [K05252]
114586268: gonadotropin-releasing hormone II receptor-like [K04280]
114584373: gonadotropin-releasing hormone II receptor-like [K04280]
GNAS (114599685): guanine nucleotide-binding protein G(s) subunit alpha isoform X1 [K04632]
ADCY1 (114607043): adenylate cyclase type 1 isoform X1 [K08041; EC 4.6.1.1]
ADCY2 (114601220): adenylate cyclase type 2 isoform X1 [K08042; EC 4.6.1.1]
ADCY3 (114594931): adenylate cyclase type 3-like [K08043; EC 4.6.1.1]
ADCY4 (114581737): adenylate cyclase type 4 isoform X1 [K08044; EC 4.6.1.1]
ADCY5 (114603889): adenylate cyclase type 5 isoform X1 [K08045; EC 4.6.1.1]
ADCY6 (114592965): adenylate cyclase type 6 [K08046; EC 4.6.1.1]
ADCY7 (114602227): adenylate cyclase type 7 isoform X1 [K08047; EC 4.6.1.1]
ADCY8 (114600245): adenylate cyclase type 8 isoform X1 [K08048; EC 4.6.1.1]
ADCY9 (114584296): adenylate cyclase type 9 isoform X1 [K08049; EC 4.6.1.1]
PRKACB (114598815): cAMP-dependent protein kinase catalytic subunit beta isoform X1 [K04345; EC 2.7.11.11]
PRKACA (114590804): cAMP-dependent protein kinase catalytic subunit alpha isoform X1 [K04345; EC 2.7.11.11]
ATF4 (114605162): cyclic AMP-dependent transcription factor ATF-4 [K04374]
114606268: guanine nucleotide-binding protein G(q) subunit alpha [K04634]
GNA11 (114588282): guanine nucleotide-binding protein subunit alpha-11 [K04635]
PLCB1 (114593658): 1-phosphatidylinositol 4,5-bisphosphate phosphodiesterase beta-1 isoform X1 [K05858; EC 3.1.4.11]
PLCB4 (114593659): LOW QUALITY PROTEIN: 1-phosphatidylinositol 4,5-bisphosphate phosphodiesterase beta-4 [K05858; EC 3.1.4.11]
PLCB2 (114593800): LOW QUALITY PROTEIN: 1-phosphatidylinositol 4,5-bisphosphate phosphodiesterase beta-2 [K05858; EC 3.1.4.11]
PLCB3 (114586167): 1-phosphatidylinositol 4,5-bisphosphate phosphodiesterase beta-3 isoform X1 [K05858; EC 3.1.4.11]
ITPR1 (114591812): inositol 1,4,5-trisphosphate receptor type 1 isoform X1 [K04958]
ITPR2 (114604922): inositol 1,4,5-trisphosphate receptor type 2 isoform X1 [K04959]
ITPR3 (114599227): LOW QUALITY PROTEIN: inositol 1,4,5-trisphosphate receptor type 3 [K04960]
CALML4 (114583951): calmodulin-like protein 4 isoform X1 [K02183]
CALML6 (114602546): calmodulin-like protein 6 isoform X1 [K02183]
114587213: calmodulin [K02183]
CALM2 (114594763): calmodulin-2 [K02183]
114605532: calmodulin-A-like isoform X1 [K02183]
114605533: calmodulin-like [K02183]
CALM1 (114591081): calmodulin-1 isoform X1 [K02183]
CALM3 (114603269): calmodulin-3 [K02183]
CAMK2A (114591346): calcium/calmodulin-dependent protein kinase type II subunit alpha isoform X1 [K04515; EC 2.7.11.17]
CAMK2G (114597036): calcium/calmodulin-dependent protein kinase type II subunit gamma isoform X1 [K04515; EC 2.7.11.17]
CAMK2B (114585935): calcium/calmodulin-dependent protein kinase type II subunit beta isoform X1 [K04515; EC 2.7.11.17]
CAMK2D (114604777): calcium/calmodulin-dependent protein kinase type II subunit delta isoform X1 [K04515; EC 2.7.11.17]
PRKCA (114588142): protein kinase C alpha type isoform X1 [K02677; EC 2.7.11.13]
PRKCB (114583925): protein kinase C beta type isoform X1 [K19662; EC 2.7.11.13]
PRKCD (114589765): protein kinase C delta type-like [K06068; EC 2.7.11.13]
PRKCD (114591604): protein kinase C delta type isoform X1 [K06068; EC 2.7.11.13]
CACNA1C (114605885): voltage-dependent calcium channel L type alpha-1C [K04850]
CACNA1D (114591684): voltage-dependent L-type calcium channel subunit alpha-1D isoform X1 [K04851]
CACNA1F (114587594): voltage-dependent L-type calcium channel subunit alpha-1F isoform X1 [K04853]
CACNA1S (114599194): voltage-dependent L-type calcium channel subunit alpha-1S isoform X1 [K04857]
MAP3K1 (114606892): mitogen-activated protein kinase kinase kinase 1 isoform X1 [K04416; EC 2.7.11.25]
MAP3K2 (114603537): mitogen-activated protein kinase kinase kinase 2 [K04420; EC 2.7.11.25]
114607438: mitogen-activated protein kinase kinase kinase 3-like [K04421; EC 2.7.11.25]
MAP3K3 (114581713): mitogen-activated protein kinase kinase kinase 3 [K04421; EC 2.7.11.25]
MAP3K4 (114594310): mitogen-activated protein kinase kinase kinase 4 isoform X1 [K04428; EC 2.7.11.25]
MAP2K3 (114584096): dual specificity mitogen-activated protein kinase kinase 3 isoform X1 [K04432; EC 2.7.12.2]
MAP2K6 (114588447): dual specificity mitogen-activated protein kinase kinase 6 isoform X1 [K04433; EC 2.7.12.2]
MAPK14 (114599205): mitogen-activated protein kinase 14 isoform X1 [K04441; EC 2.7.11.24]
MAPK13 (114599208): mitogen-activated protein kinase 13 [K04441; EC 2.7.11.24]
MAPK12 (114605285): mitogen-activated protein kinase 12 [K04441; EC 2.7.11.24]
MAPK11 (114605047): mitogen-activated protein kinase 11 [K04441; EC 2.7.11.24]
MAPK7 (114582827): mitogen-activated protein kinase 7 [K04464; EC 2.7.11.24]
114582942: LOW QUALITY PROTEIN: cytosolic phospholipase A2 epsilon-like [K16342; EC 3.1.1.4]
114589436: cytosolic phospholipase A2 epsilon-like [K16342; EC 3.1.1.4]
114582080: cytosolic phospholipase A2 gamma-like [K16342; EC 3.1.1.4]
114584040: cytosolic phospholipase A2 epsilon-like [K16342; EC 3.1.1.4]
114581922: cytosolic phospholipase A2 beta-like [K16342; EC 3.1.1.4]
PLA2G4F (114594296): cytosolic phospholipase A2 zeta isoform X1 [K16342; EC 3.1.1.4]
114594260: cytosolic phospholipase A2 epsilon-like isoform X1 [K16342; EC 3.1.1.4]
114594270: cytosolic phospholipase A2 epsilon-like isoform X1 [K16342; EC 3.1.1.4]
114594287: cytosolic phospholipase A2 delta-like isoform X1 [K16342; EC 3.1.1.4]
114588340: LOW QUALITY PROTEIN: cytosolic phospholipase A2 epsilon-like [K16342; EC 3.1.1.4]
114582772: cytosolic phospholipase A2 gamma-like [K16342; EC 3.1.1.4]
114594233: cytosolic phospholipase A2 delta-like [K16342; EC 3.1.1.4]
PLA2G4A (114598629): cytosolic phospholipase A2 [K16342; EC 3.1.1.4]
114585925: cytosolic phospholipase A2 epsilon-like [K16342; EC 3.1.1.4]
114582346: cytosolic phospholipase A2 gamma-like [K16342; EC 3.1.1.4]
PLD1 (114597981): phospholipase D1 [K01115; EC 3.1.4.4]
PLD2 (114582880): phospholipase D2 [K01115; EC 3.1.4.4]
SRC (114599561): proto-oncogene tyrosine-protein kinase Src isoform X1 [K05704; EC 2.7.10.2]
CDC42 (114602591): cell division control protein 42 homolog isoform X1 [K04393]
MAP2K4 (114590704): dual specificity mitogen-activated protein kinase kinase 4 isoform X1 [K04430; EC 2.7.12.2]
MAP2K7 (114590811): dual specificity mitogen-activated protein kinase kinase 7 isoform X1 [K04431; EC 2.7.12.2]
MAPK8 (114596969): LOW QUALITY PROTEIN: mitogen-activated protein kinase 8 [K04440; EC 2.7.11.24]
MAPK10 (114603995): mitogen-activated protein kinase 10 isoform X1 [K04440; EC 2.7.11.24]
MAPK9 (114591317): mitogen-activated protein kinase 9 isoform X1 [K04440; EC 2.7.11.24]
JUN (114598927): transcription factor AP-1 [K04448]
114583739: lutropin subunit beta-like [K08521]
CGA (114593929): glycoprotein hormones alpha chain isoform X1 [K08522]
FSHB (114585054): follitropin subunit beta [K05250]
PTK2B (114594952): LOW QUALITY PROTEIN: protein-tyrosine kinase 2-beta [K05871; EC 2.7.10.2]
MMP2 (114602200): 72 kDa type IV collagenase [K01398; EC 3.4.24.24]
MMP14 (114581663): matrix metalloproteinase-14 [K07763; EC 3.4.24.80]
HBEGF (114601160): proheparin-binding EGF-like growth factor [K08523]
EGFR (114607096): epidermal growth factor receptor isoform X1 [K04361; EC 2.7.10.1]
GRB2 (114590607): growth factor receptor-bound protein 2 isoform X1 [K04364]
SOS2 (114591118): LOW QUALITY PROTEIN: son of sevenless homolog 2 [K03099]
SOS1 (114594815): son of sevenless homolog 1 [K03099]
HRAS (114599845): GTPase HRas isoform X1 [K02833]
114608097: GTPase HRas-like [K07827]
KRAS (114605215): GTPase KRas isoform X1 [K07827]
NRAS (114599398): GTPase NRas [K07828]
RAF1 (114591641): RAF proto-oncogene serine/threonine-protein kinase isoform X1 [K04366; EC 2.7.11.1]
MAP2K1 (114584876): dual specificity mitogen-activated protein kinase kinase 1 [K04368; EC 2.7.12.2]
MAP2K2 (114588247): dual specificity mitogen-activated protein kinase kinase 2 [K04369; EC 2.7.12.2]
MAPK1 (114586322): mitogen-activated protein kinase 1 [K04371; EC 2.7.11.24]
MAPK3 (114582021): mitogen-activated protein kinase 3 [K04371; EC 2.7.11.24]
ELK1 (114587683): ETS domain-containing protein Elk-1 [K04375]
EGR1 (114591481): LOW QUALITY PROTEIN: early growth response protein 1 [K09203]

[Compounds on the reference map, across all species]
Calcium cation; Diacylglycerol; Arachidonate; Phosphatidate; 3',5'-Cyclic AMP; D-myo-Inositol 1,4,5-trisphosphate

Name of this pathway: GnRH signaling pathway - Podarcis muralis (common wall lizard)
KEGG pathway pmua04912
Class: Organismal Systems > Endocrine system

Gonadotropin-releasing hormone (GnRH) secretion from the hypothalamus acts upon its receptor in the anterior pituitary to regulate the production and release of the gonadotropins, LH and FSH. The GnRHR is coupled to Gq/11 proteins to activate phospholipase C which transmits its signal to diacylglycerol (DAG) and inositol 1,4,5-trisphosphate (IP3). DAG activates the intracellular protein kinase C (PKC) pathway and IP3 stimulates release of intracellular calcium. In addition to the classical Gq/11, coupling of Gs is occasionally observed in a cell-specific fashion. Signaling downstream of protein kinase C (PKC) leads to transactivation of the epidermal growth factor (EGF) receptor and activation of mitogen-activated protein kinases (MAPKs), including extracellular-signal-regulated kinase (ERK), Jun N-terminal kinase (JNK) and p38 MAPK. Active MAPKs translocate to the nucleus, resulting in activation of transcription factors and rapid induction of early genes.

[Related pathways]
MAPK signaling pathway; Calcium signaling pathway; Cytokine-cytokine receptor interaction; Neuroactive ligand-receptor interaction
